One subsystem of EMBL GEMs Sphingobacterium wenxiniae DSM 22789, a genome-scale metabolic model of Sphingobacterium wenxiniae DSM 22789: 4 reactions and 1 gene.
The model file names no subsystems; reactions are grouped by the subsystem or pathway that their identifiers have in BiGG, VMH, KEGG or MetaCyc, so a group may be only a fragment of its pathway.

1. FAO10
   ATP + 9 Coenzyme A + 7 Flavin adenine dinucleotide oxidized + 8 H2O + 8 Nicotinamide adenine dinucleotide + Octadecenoate (n-C18:1) -> 9 Acetyl-CoA + AMP + 7 Flavin adenine dinucleotide reduced + 8 H+ + 8 Nicotinamide adenine dinucleotide - reduced + Diphosphate  (cytosol)

2. Fatty acid oxidation (octadecanoate)
   ATP + 9 Coenzyme A + 8 Flavin adenine dinucleotide oxidized + 8 H2O + 8 Nicotinamide adenine dinucleotide + Octadecanoate (n-C18:0) -> 9 Acetyl-CoA + AMP + 8 Flavin adenine dinucleotide reduced + 8 H+ + 8 Nicotinamide adenine dinucleotide - reduced + Diphosphate  (cytosol)

3. Fatty acid synthase  n C140, EC 2.3.1.85
   Dodecanoate (n-C12:0) + 3 H+ + Malonyl-CoA + 2 Nicotinamide adenine dinucleotide phosphate - reduced -> CO2 + Coenzyme A + H2O + 2 Nicotinamide adenine dinucleotide phosphate + Tetradecanoate (n-C14:0)  (cytosol)

4. PLCD
   H2O + Phosphatidyl 1D myo inositol -> 1,2-Diacyl-sn-glycerol (dihexadecanoyl, n-C16:0) + H+ + 1D-myo-Inositol 1-phosphate  (cytosol)
   Genes: WP_093365412.1

Subsystem: Fatty Acid Metabolism